Organism: Chlamydomonas reinhardtii
Source: MapMan bin assignment (PLAZA 5.0)

Genes assigned to this bin (1):
- CHLRE_07g318450v5 (uncharacterized protein)

MapMan bin: Protein translocation > endoplasmic reticulum > co-translational insertion system > Sec61 subcomplex > subunit beta
Identifier: 23.3.1.3.2
Parent bin: Protein translocation > endoplasmic reticulum > co-translational insertion system > Sec61 subcomplex
